One subsystem of 2172545.9 (emmamglass/ProbioticsAndWomensHealth), a genome-scale metabolic model of Streptococcus halitosis: 9 reactions and 12 genes.
The model file names no subsystems; reactions are grouped by the subsystem or pathway that their identifiers have in BiGG, VMH, KEGG or MetaCyc, so a group may be only a fragment of its pathway.
Identifiers like stv:V470_04900 are KEGG genes, often of other species, which seem to stand in for this genome's matching genes.

- Floxuridine + ATP <-> 5-Fluorodeoxyuridine monophosphate + ADP + H+ in the cytosol. ATP:5-fluorodeoxyuridine 5'-phosphotransferase (EC 2.7.1.21), encoded by stv:V470_04900.
- 5'-Deoxy-5-fluorocytidine + H2O + H+ <-> Doxifluridine + NH3 in the cytosol. 5'-deoxy-5-fluorocytidine aminohydrolase (EC 3.5.4.5), encoded by sagp:V193_04415 or stv:V470_03740 or sans:DK43_08140.
- 6-Methylmercaptopurine + PRPP <-> 6-Methylthioinosine-5'-monophosphate + PPi + H+ in the cytosol. 6-Methylthiopurine 5'-Monophosphate Ribonucleotide:Diphosphate Phospho-D-Ribosyltransferase (EC 2.4.2.8), encoded by stv:V470_00100.
- Mercaptopurine + PRPP <-> 6-Thioinosine 5'-monophosphate + PPi + H+ in the cytosol. 6-Thioinosine 5'-Monophosphate:Diphosphate Phospho-D-Ribosyltransferase (EC 2.4.2.8), encoded by stv:V470_00100.
- 6-Thioinosine 5'-monophosphate + H2O + NAD <-> 6-Thioxanthine 5'-monophosphate + NADH + H+ in the cytosol. 6-thioinosine 5'-monophosphate:NAD+ oxidoreductase (EC 1.1.1.205), encoded by stv:V470_09760.
- 6-Thioxanthine 5'-monophosphate + H2O + ATP + L-Glutamine <-> 6-Thioguanosine monophosphate + PPi + AMP + L-Glutamate + 3 H+ in the cytosol. 6-Thioxanthine 5'-Monophosphate:L-Glutamine Amido-Ligase (Amp-Forming) (EC 6.3.5.2), encoded by stv:V470_05550 or stv:V470_05285.
- Thioguanine + PRPP <-> PPi + H+ + 6-Thioguanosine monophosphate in the cytosol. 6-Thioguanosine Monophosphate:Diphosphate Phospho-D-Ribosyltransferase (EC 2.4.2.8), encoded by stv:V470_00100.
- 5-FU + Ribose 1-phosphate -> 5-Fluorouridine + Phosphate in the cytosol. 5-fluorouridine:phosphate alpha-D-ribosyltransferase (EC 2.4.2.3), encoded by psyt:DSAG12_03462.
- 5-Fluorouridine + ATP <-> 5-Fluorouridine monophosphate + ADP + H+ in the cytosol. ATP:5-fluorouridine 5'-phosphotransferase (EC 2.7.1.48), encoded by strn:SNAG_1711 or dfs:HGD76_05400 or sor:SOR_0855.

Genes: stv:V470_04900, strn:SNAG_1711, dfs:HGD76_05400, sor:SOR_0855, stv:V470_05550, stv:V470_05285, sagp:V193_04415, stv:V470_03740, sans:DK43_08140, stv:V470_09760, stv:V470_00100, psyt:DSAG12_03462

Subsystem: Drug metabolism - other enzymes